GMP biosynthesis in Calidifontibacillus erzurumensis

Class: Purine metabolism. Proteins placed by automatic annotation (unreviewed entries).

Sub-pathway: GMP from XMP (L-Gln route)
Step 1 of 1: GMP synthase (glutamine-hydrolyzing) (EC 6.3.5.2). Genes: guaA (HR057_16430, A0A8J8GJ67)
  XMP + L-glutamine + ATP + H2O = GMP + L-glutamate + AMP + diphosphate + 2 H(+) [RHEA:11680]
